Organism: Blastococcus saxobsidens DD2. Proteins placed by automatic annotation (unreviewed entries).

Sub-pathway: phenylpyruvate from prephenate
Step 1 of 1: prephenate dehydratase (EC 4.2.1.51). Genes: pheA (BLASA_0248, H6RL96)
  prephenate + H(+) = 3-phenylpyruvate + CO2 + H2O [RHEA:21648]

Pathway: L-phenylalanine biosynthesis (amino-acid biosynthesis) in Blastococcus saxobsidens DD2.
